Reactions with no subsystem in Penicillium camemberti (part 12 of 13)
Subsystem of Pcamemberti (Penicillium-GEMs), a genome-scale metabolic model of Penicillium camemberti. It holds 2438 reactions and 1727 genes.

reaction | equation | compartment | EC | gene rule | PMID
RXN__14687: no name ENZRXN-21881 | (S)-3-chloro-1-phenyl-1-propanol + NADP+ ⇌ 3-chloro-1-phenyl-1-propanone + NADPH + H+ | CCO-CYTOSOL | - | CRL18521.1 [CRL18521_._1] or CRL25017.1 [CRL25017_._1] or CRL26655.1 [CRL26655_._1] | -
r0733: hydrogen-peroxide:hydrogen-peroxide oxidoreductase | 2 hydrogen peroxide → oxygen + 2 H2O | CCO-PERI-BAC | - | CRL18423.1 [CRL18423_._1] or CRL19789.1 [CRL19789_._1] or CRL22004.1 [CRL22004_._1] or CRL31227.1 [CRL31227_._1] | -
LIGNOSTILBENE__ALPHA__BETA__DIOXYGENASE__RXN: no name ENZRXN-23134 | 4,4'-dihydroxy-3,3'-dimethoxystilbene + oxygen → 2 vanillin | CCO-CYTOSOL | - | CRL22258.1 [CRL22258_._1] | -
RXN__12497: no name ENZRXN-19347 | mitochondrial tRNA uridine 27/28 ⇌ mitochondrial tRNA pseudouridine 27/28 | CCO-CYTOSOL | - | CRL25237.1 [CRL25237_._1] | -
CARBODEHYDRAT__RXN: no name ENZRXN0-3041 | carbonic acid ⇌ CO2 + H2O | CCO-CYTOSOL | - | CRL27739.1 [CRL27739_._1] | -
RXN__11640: no name ENZRXN-20033 | daidzein + NADPH + H+ → (S)-dihydrodaidzein + NADP+ | CCO-CYTOSOL | - | CRL20051.1 [CRL20051_._1] or CRL25210.1 [CRL25210_._1] | -
ALPHAGALACTOSID__RXN: alpha-D-galactoside galactohydrolase | melibiose + H2O → D-galactopyranose + D-glucopyranose | CCO-CYTOSOL | - | CRL28250.1 [CRL28250_._1] | -
RXN__10129: no name ENZRXN-16197 | 3-chlorophenol + NADPH + oxygen + H+ → 4-chlorocatechol + NADP+ + H2O | CCO-CYTOSOL | - | CRL25153.1 [CRL25153_._1] | -
YIAE1__RXN: 5-dehydro-D-gluconate 2-dehydrogenase | 2,5-didehydro-D-gluconate + NADPH + H+ → 5-dehydro-D-gluconate + NADP+ | CCO-CYTOSOL | - | CRL29015.1 [CRL29015_._1] | -
AMACETOXID__RXN: no name AMACETOXID-ENZRXN | aminoacetone + oxygen + H2O → ammonium + hydrogen peroxide + methylglyoxal | CCO-CYTOSOL | - | CRL22452.1 [CRL22452_._1] or CRL23463.1 [CRL23463_._1] or CRL26084.1 [CRL26084_._1] or CRL26750.1 [CRL26750_._1] or CRL29197.1 [CRL29197_._1] or CRL30678.1 [CRL30678_._1] | -
RXN__7931: no name ENZRXN-21826 | 3-cis-dodecenoyl-CoA ⇌ trans-dodec-2-enoyl-CoA | CCO-CYTOSOL | - | CRL21792.1 [CRL21792_._1] | -
RXN__12488: no name ENZRXN-19297 | an L-Cysteine desulfurase with N-terminal prosequence + H2O → an [L-cysteine desulfurase] + a peptide | CCO-CYTOSOL | - | CRL23096.1 [CRL23096_._1] | -
RXN__16544: desmethyl-dehydro-dechlorogriseofulvin synthase | griseophenone C + NADPH + oxygen + H+ → desmethyl-dehydro-dechlorogriseofulvin + NADP+ + 2 H2O | CCO-CYTOSOL | - | CRL21971.1 [CRL21971_._1] or CRL24983.1 [CRL24983_._1] or CRL27358.1 [CRL27358_._1] | -
RXN__17195: no name ENZRXN-24664 | ATP + N-acetyldemethylphosphinothricinyl-L-alanyl-[PhsB non-ribosomal peptide synthase] + L-leucine + a PhsC non-ribosomal peptide synthase → AMP + N-acetyldemethylphosphinothricinyl-L-alanyl-L-leucyl-[PhsC non-ribosomal peptide synthase] + diphosphate + H+ + a PhsB non-ribosomal peptide synthase | CCO-CYTOSOL | - | CRL19235.1 [CRL19235_._1] | -
3.2.1.40__RXN: no name ENZRXN-22112 | an alpha L-rhamnoside + H2O → beta-L-rhamnopyranose + a non rhamnosylated rhamnosyl acceptor | CCO-CYTOSOL | - | CRL22586.1 [CRL22586_._1] | -
CARNITINE__O__ACETYLTRANSFERASE__RXN: no name ENZRXN66-1475 | coenzyme A + O-acetylcarnitine → acetyl-CoA + L-carnitine | CCO-CYTOSOL | - | CRL22147.1 [CRL22147_._1] or CRL26273.1 [CRL26273_._1] | -
RXN__13142: no name ENZRXN-20099 | (R)-NADPHX → (S)-NADPHX | CCO-CYTOSOL | - | CRL28642.1 [CRL28642_._1] | -
RXN__13139: no name ENZRXN-20094 | ATP + (S)-NADPHX ⇌ ADP + NADPH + H+ + phosphate | CCO-CYTOSOL | - | CRL18545.1 [CRL18545_._1] | -
AGMATINE__DEIMINASE__RXN: no name ENZRXN-20345 | agmatine + H2O → ammonium + N-carbamoylputrescine | CCO-CYTOSOL | - | CRL18109.1 [CRL18109_._1] or CRL18455.1 [CRL18455_._1] or CRL25543.1 [CRL25543_._1] | -
3.4.24.57__RXN: no name _3.4.24.57-RXN | a O-sialoglycoprotein + H2O → a peptide | CCO-CYTOSOL | - | CRL21804.1 [CRL21804_._1] or CRL21873.1 [CRL21873_._1] | -
RXN__13491: no name ENZRXN-20527 | 11alpha,30-dihydroxy-beta-amyrin + NADPH + oxygen + H+ → 30-hydroxy-11-oxo-beta-amyrin + NADP+ + 2 H2O | CCO-CYTOSOL | - | CRL26239.1 [CRL26239_._1] | -
r0169: D-arabinose:NAD+ 1-oxidoreductase | no name D-arabinofuranose + NAD+ → D-arabinono-1,4-lactone + NADH | CCO-CYTOSOL | - | CRL19619.1 [CRL19619_._1] or CRL19620.1 [CRL19620_._1] | -
r0919: acyl-CoA dehydrogenase | octanoyl-CoA + FAD → trans-oct-2-enoyl-CoA + FADH2 | CCO-MIT-LUM | - | CRL20796.1 [CRL20796_._1] or CRL20807.1 [CRL20807_._1] or CRL20812.1 [CRL20812_._1] | -
4.2.99.18__RXN: no name ENZRXN0-7780 | a DNA containing an apurinic/apyrimidinic site ⇌ a 3'-terminal unsaturated sugar + a 5'-phospho-[DNA] + H+ | CCO-CYTOSOL | - | CRL24122.1 [CRL24122_._1] | -
DNA__LIGASE__ATP__RXN: no name ENZRXN-24989 | a [DNA]-3'-hydroxyl + a 5'-phospho-[DNA] + ATP → AMP + DNAn + diphosphate | CCO-CYTOSOL | - | CRL25327.1 [CRL25327_._1] | -
RXN__16576: no name ENZRXN-23772 | ATP + coenzyme A + malonamate → AMP + malonamoyl-CoA + diphosphate | CCO-CYTOSOL | - | CRL22920.1 [CRL22920_._1] | -
LEUCINE____TRNA__LIGASE__RXN: no name LEUS-ENZRXN | ATP + L-leucine + a tRNAleu → AMP + an L-leucyl-[tRNAleu] + diphosphate | CCO-CYTOSOL | - | CRL21398.1 [CRL21398_._1] or CRL31209.1 [CRL31209_._1] | -
L__PIPECOLATE__OXIDASE__RXN: no name ENZRXN-12989 | L-pipecolate + oxygen → (S)-2,3,4,5-tetrahydropiperidine-2-carboxylate + hydrogen peroxide + H+ | CCO-CYTOSOL | - | CRL24612.1 [CRL24612_._1] or CRL29719.1 [CRL29719_._1] | -
QOR__RXN: no name QOR-ENZRXN | NADPH + H+ + 2 a quinone → NADP+ + 2 a semiquinone | CCO-CYTOSOL | - | CRL25947.1 [CRL25947_._1] | -
RXN__16494: no name ENZRXN-23725 | 2-(4-hydroxybenzyl)-malate → 3-(4-hydroxybenzyl)-malate | CCO-CYTOSOL | - | CRL28582.1 [CRL28582_._1] | -
r0453: ATP:NADH 2apos-phosphotransferase | ATP + NADH → ADP + NADPH | CCO-MIT-LUM | - | CRL19101.1 [CRL19101_._1] or CRL19102.1 [CRL19102_._1] | -
2.7.12.2__RXN: no name _2.7.12.2-RXN | ATP + a [mitogen-activated protein kinase]-L-threonine ⇌ ADP + a [mitogen-activated protein kinase] L-threonine phosphate + H+ | CCO-CYTOSOL | - | CRL20124.1 [CRL20124_._1] or CRL24790.1 [CRL24790_._1] or CRL27256.1 [CRL27256_._1] | -
GDPKIN__RXN: no name ENZRXNQT-17006 | ATP + GDP → ADP + GTP | CCO-CYTOSOL | - | CRL29464.1 [CRL29464_._1] | -
3.4.21.89__RXN: no name ENZRXN0-3941 | a peptide with a leader sequence + H2O → a leader sequence + a peptide | CCO-CYTOSOL | - | CRL17799.1 [CRL17799_._1] | -
RXN__14416: no name ENZRXN-22949 | tryprostatin B + NADPH + oxygen + H+ → demethoxyfumitremorgin C + NADP+ + 2 H2O | CCO-CYTOSOL | - | CRL22191.1 [CRL22191_._1] | -
r0196: alpha,alpha-trehalose glucohydrolase | alpha,alpha-trehalose + H2O → 2 D-glucopyranose | CCO-EXTRACELLULAR | - | CRL25012.1 [CRL25012_._1] | -
RXN__15454: trimethylurate monooxygenase | 1,3,7-trimethylurate + NADH + oxygen + H+ → 1,3,7-trimethyl-5-hydroxyisourate + NAD+ + H2O | CCO-CYTOSOL | - | CRL18877.1 [CRL18877_._1] or CRL22116.1 [CRL22116_._1] or CRL22133.1 [CRL22133_._1] or CRL27007.1 [CRL27007_._1] | -
RXN__7836: no name ENZRXNQT-10753 | a trans-3-enoyl-CoA → a trans-2-enoyl-CoA | CCO-CYTOSOL | - | CRL21792.1 [CRL21792_._1] | -
RXN0__7115: no name ENZRXN0-7867 | ATP + an N6-L-threonylcarbamoyladenine37 in tRNA ⇌ ADP + a cyclic N6-L-threonylcarbamoyladenosine 37 in tRNA + H+ + phosphate | CCO-CYTOSOL | - | CRL28602.1 [CRL28602_._1] | -
r0931: acyl-CoA dehydrogenase | heptadecanoyl-CoA + FAD → 10-trans-heptadecenoyl-CoA + FADH2 | CCO-MIT-LUM | - | CRL20796.1 [CRL20796_._1] or CRL20807.1 [CRL20807_._1] or CRL20812.1 [CRL20812_._1] | -
L__IDITOL__2__DEHYDROGENASE__RXN: no name ENZRXN-12099 | L-iditol + NAD+ ⇌ keto-L-sorbose + NADH + H+ | CCO-CYTOSOL | - | CRL24906.1 [CRL24906_._1] | -
r0177: D-sorbitol dehydrogenase (acceptor) | keto-L-sorbose + NADH → NAD+ + D-sorbitol | CCO-CYTOSOL | - | CRL24906.1 [CRL24906_._1] | -
RXN__17006: no name ENZRXN-24163 | lyngbyatoxin A + NADPH + oxygen + H+ → lyngbyatoxin C + NADP+ + H2O | CCO-CYTOSOL | - | CRL19442.1 [CRL19442_._1] | -
RXN0__1321: no name ENZRXN0-1641 | preQ1 + a guanine34 in tRNA → guanine + a 7-aminomethyl-7-deazaguanosine34 in tRNA | CCO-CYTOSOL | - | CRL23908.1 [CRL23908_._1] | -
ARYL__ALDEHYDE__OXIDASE__RXN: no name ARYL-ALDEHYDE-OXIDASE-RXN | an aryl aldehyde + oxygen + H2O → an aromatic carboxylate + hydrogen peroxide | CCO-CYTOSOL | - | CRL24704.1 [CRL24704_._1] | -
BETAGALACTOSID__RXN: beta-galactosidase | lactose + H2O → beta-D-galactose + D-glucopyranose | CCO-CYTOSOL | - | CRL19756.1 [CRL19756_._1] or CRL30771.1 [CRL30771_._1] | -
RXN__11429: no name ENZRXN-25228 | (E)-1-(glutathione-S-yl)-2-(1H-indol-3-yl)-acetohydroximate + H2O → (E)-1-(glycylcystein-S-yl)-2-(1H-indol-3-yl)-acetohydroximate + L-glutamate | CCO-CYTOSOL | - | CRL17520.1 [CRL17520_._1] or CRL26313.1 [CRL26313_._1] | -
GUANIDINOBUTYRASE__RXN: no name ENZRXN-22919 | 4-guanidinobutanoate + H2O → 4-aminobutanoate + urea | CCO-CYTOSOL | - | CRL28321.1 [CRL28321_._1] | -
RXN__9912: 4-chlorosalicylate monooxygenase | 4-chlorosalicylate + NADH + oxygen + 2 H+ → CO2 + 4-chlorocatechol + NAD+ + H2O | CCO-CYTOSOL | - | CRL30479.1 [CRL30479_._1] | -
r0782: L-isoleucine:tRNA(Ile) ligase (AMP-forming) | ATP + L-isoleucine + transfer RNA → AMP + an L-isoleucyl-[tRNAile] + diphosphate | CCO-MIT-LUM | - | CRL27449.1 [CRL27449_._1] | -
RXN__10079: 5-methylsalicylate hydroxylase | 5-methylsalicylate + NADH + oxygen + 2 H+ → 4-methylcatechol + CO2 + NAD+ + H2O | CCO-CYTOSOL | - | CRL30479.1 [CRL30479_._1] | -
3.2.1.25__RXN: no name ENZRXN-20718 | a beta-D-mannoside + H2O → beta-D-mannopyranose + a non glycosylated sugar acceptor | CCO-CYTOSOL | - | CRL23159.1 [CRL23159_._1] or CRL27437.1 [CRL27437_._1] | -
r0209: 1,4-alpha-glucan branching enzyme | an alpha-D-glucosyl-[glycogenin] → a + a glycogen | CCO-CYTOSOL | - | CRL29371.1 [CRL29371_._1] | -
r0217: alpha-amylase | a glycogen + H2O → alpha-D-glucopyranose | CCO-CYTOSOL | - | CRL19202.1 [CRL19202_._1] | -
RXN__15581: no name DSERDEAM-ENZRXN | D-serine → 2-aminoprop-2-enoate + H+ + H2O | CCO-CYTOSOL | - | CRL26113.1 [CRL26113_._1] | -
RXN0__1001_1: no name ENZRXN-11216 | phytate + H2O → D-myo-inositol (1,2,4,5,6)-pentakisphosphate + phosphate | CCO-CYTOSOL | - | CRL26852.1 [CRL26852_._1] | -
3__HYDROXYBENZOATE__4__MONOOXYGENASE__RXN: no name ENZRXN-3113 | 3-hydroxybenzoate + NADPH + oxygen + H+ → protocatechuate + NADP+ + H2O | CCO-CYTOSOL | - | CRL28571.1 [CRL28571_._1] | -
r0216: 1,4-alpha-D-glucan glucanohydrolase | starch + H2O → alpha-D-glucopyranose | CCO-CYTOSOL | - | CRL19202.1 [CRL19202_._1] | -
RXN__14272: (E)-hexadec-2-enoyl-CoA hydratase | trans-hexadec-2-enoyl-CoA + H2O → (S)-3-hydroxyhexadecanoyl-CoA | CCO-CYTOSOL | - | CRL23238.1 [CRL23238_._1] or CRL18420.1 [CRL18420_._1] | -
RXN__14271: (S)-3-hydroxypalmitoyl-CoA oxidoreductase | (S)-3-hydroxyhexadecanoyl-CoA + NAD+ → 3-oxo-palmitoyl-CoA + NADH + H+ | CCO-CYTOSOL | - | CRL21445.1 [CRL21445_._1] or CRL23867.1 [CRL23867_._1] | -
RXN__14484: no name ENZRXN-21769 | 3-oxo-(11Z)-eicos-11-enoyl-CoA + NADPH + H+ → 3R-hydroxy-(11Z)-eicos-11-enoyl-CoA + NADP+ | CCO-CYTOSOL | - | CRL22472.1 [CRL22472_._1] | -
r0735: hydrogen-peroxide:hydrogen-peroxide oxidoreductase | 2 hydrogen peroxide → oxygen + 2 H2O | CCO-CYTOSOL | - | CRL23924.1 [CRL23924_._1] or CRL23929.1 [CRL23929_._1] | -
3.2.1.52__RXN: no name ENZRXN66-2025 | an N-acetyl-beta-D-hexosaminide + H2O → an alcohol + an N-acetyl-beta-D-hexosamine | CCO-CYTOSOL | - | CRL20930.1 [CRL20930_._1] | -
GALACTONOLACTONASE__RXN: D-galactono-1,4-lactonase | D-galactono-1,4-lactone + H2O → D-galactonate + H+ | CCO-CYTOSOL | - | CRL18230.1 [CRL18230_._1] or CRL24995.1 [CRL24995_._1] | -
OHMETPYRKIN__RXN: no name OHMETPYRKIN-ENZRXN | ATP + 4-amino-2-methyl-5-pyrimidinemethanol → ADP + 4-amino-2-methyl-5-(phosphooxymethyl)pyrimidine + H+ | CCO-CYTOSOL | - | CRL18448.1 [CRL18448_._1] | -
PYRIMSYN3__RXN: no name ENZRXNQT-4615 | 4-amino-2-methyl-5-(phosphooxymethyl)pyrimidine + ATP → ADP + 4-amino-2-methyl-5-(diphosphomethyl)pyrimidine | CCO-CYTOSOL | - | CRL18448.1 [CRL18448_._1] | -
AMP__DEAMINASE__RXN: no name ENZRXN-17047 | AMP + H+ + H2O → ammonium + IMP | CCO-CYTOSOL | - | CRL19969.1 [CRL19969_._1] | -
3.1.13.4__RXN: no name _3.1.13.4-RXN | H2O + a mRNA with poly(A) tail → AMP + an mRNA | CCO-CYTOSOL | - | CRL24294.1 [CRL24294_._1] | -
ALBENDAZOLE__MONOOXYGENASE__RXN: no name ENZRXN66-6277 | albendazole + NADPH + oxygen + H+ → albendazole s-oxide + NADP+ + H2O | CCO-CYTOSOL | - | CRL28071.1 [CRL28071_._1] or CRL30864.1 [CRL30864_._1] | -
CARBOXY__CISCIS__MUCONATE__CYCLASE__RXN: no name CARBOXY-CISCIS-MUCONATE-CYCLASE-RXN | 3-carboxy-2,5-dihydro-5-oxofuran-2-acetate ⇌ 3-carboxy-cis,cis-muconate + H+ | CCO-CYTOSOL | - | CRL28575.1 [CRL28575_._1] | -
5.5.1.2__RXN: no name ENZRXN-3366 | 3-carboxy-cis,cis-muconate + H+ → (2-carboxy-2,5-dihydro-5-oxofuran-2-yl)-acetate | CCO-CYTOSOL | - | CRL20204.1 [CRL20204_._1] | -
r0206: 1,4-alpha-D-glucan glucohydrolase | a glycogen + H2O → alpha-D-glucopyranose | CCO-EXTRACELLULAR | - | CRL19202.1 [CRL19202_._1] | -
RXN__17571: no name ENZRXN-24720 | propan-2-ol + NAD+ → acetone + NADH + H+ | CCO-CYTOSOL | - | CRL17175.1 [CRL17175_._1] or CRL18582.1 [CRL18582_._1] or CRL24965.1 [CRL24965_._1] | -
RXN__17567: no name ENZRXN-24722 | acetone + NADPH + oxygen + H+ → methyl acetate + NADP+ + H2O | CCO-CYTOSOL | - | CRL23415.1 [CRL23415_._1] | -
RXN__17572: no name ENZRXN-24723 | methyl acetate + H2O → acetate + methanol + H+ | CCO-CYTOSOL | - | CRL25526.1 [CRL25526_._1] | -
RXN__14021: no name ENZRXN-21268 | 4-deoxy-beta-D-gluc-4-enuronosyl-2-sulfate-(1,3)-N-acetyl-beta-D-galactosamine + H2O → 5-dehydro-4-deoxy-2-O-sulfo-D-glucuronate + N-acetyl-D-galactosamine | CCO-CYTOSOL | - | CRL30078.1 [CRL30078_._1] | -
3.4.23.35__RXN: no name _3.4.23.35-RXN | an alpha factor + H2O → a peptide | CCO-CYTOSOL | - | CRL18038.1 [CRL18038_._1] | -
RXN__16317: no name RXN-16317 | ATP + a [mitogen-activated protein kinase]-L-tyrosine ⇌ ADP + a [mitogen-activated protein kinase] L-tyrosine phosphate + H+ | CCO-CYTOSOL | - | CRL20124.1 [CRL20124_._1] or CRL24790.1 [CRL24790_._1] or CRL27256.1 [CRL27256_._1] | -
NADH__KINASE__RXN: no name ENZRXN3O-11309 | ATP + NADH → ADP + NADPH + H+ | CCO-CYTOSOL | - | CRL20336.1 [CRL20336_._1] or CRL27640.1 [CRL27640_._1] | -
RXN__9983: no name ENZRXN-18372 | (1E)-4-oxobut-1-ene-1,2,4-tricarboxylate ⇌ (1E,3E)-4-hydroxybuta-1,3-diene-1,2,4-tricarboxylate | CCO-CYTOSOL | - | CRL25561.1 [CRL25561_._1] | -
4.1.1.86__RXN: no name ENZRXN-17667 | L-2,4-diaminobutanoate + H+ → CO2 + propane-1,3-diamine | CCO-CYTOSOL | - | CRL20399.1 [CRL20399_._1] | -
RXN0__2145: no name ENZRXN0-2882 | NADH + H+ + a (3E,5Z)-dodeca-3,5-dienoyl-[acp] → a (5Z)-dodec-5-enoyl-[acp] + NAD+ | CCO-CYTOSOL | - | CRL25078.1 [CRL25078_._1] | -
RXN__15374: cyanidin 3-O-glucoside-7-O-(6-O-(4-O-(glucosyl)-oxybenzoyl)-glucoside) acyltransferase | 1-O-4-hydroxybenzoyl-beta-D-glucose + cyanidin 3-O-glucoside-7-O-(6-O-(4-O-(glucosyl)-oxybenzoyl)-glucoside) → cyanidin 3-O-glucoside-7-O-(6-O-(4-O-(6-O-(p-hydroxybenzoyl)-glucosyl)-oxybenzoyl)-glucoside) + D-glucopyranose | CCO-CYTOSOL | - | CRL18739.1 [CRL18739_._1] | -
NADPYROPHOSPHAT__RXN_2: no name ENZRXN-13394 | NAD+ + H2O → AMP + beta-nicotinamide D-ribonucleotide + 2 H+ | CCO-CYTOSOL | - | CRL29447.1 [CRL29447_._1] | -
2.7.7.1__RXN: no name ENZRXN0-279 | ATP + beta-nicotinamide D-ribonucleotide + H+ → NAD+ + diphosphate | CCO-CYTOSOL | - | CRL23150.1 [CRL23150_._1] | -
RXN0__2584: no name ENZRXN-2003 | a uracil in DNA + H2O → an apyrimidinic site in DNA + uracil | CCO-CYTOSOL | - | CRL29536.1 [CRL29536_._1] | -
PNKIN__RXN: no name ENZRXN66-4653 | ATP + pyridoxine → ADP + H+ + pyridoxine 5'-phosphate | CCO-CYTOSOL | - | CRL25385.1 [CRL25385_._1] | -
PNPOXI__RXN: no name ENZRXN3O-1322 | oxygen + pyridoxine 5'-phosphate → hydrogen peroxide + pyridoxal 5'-phosphate | CCO-CYTOSOL | - | CRL29391.1 [CRL29391_._1] | -
RXN__9565: no name ENZRXN-15114 | (2E)-2-butylidene-4-hydroxy-5-methyl-3(2H)-furanone + NADPH + H+ → 2-butyl-4-hydroxy-5-methyl-3(2H)-furanone + NADP+ | CCO-CYTOSOL | - | CRL20246.1 [CRL20246_._1] or CRL31071.1 [CRL31071_._1] | -
RXN__9951: isocitrate dehydrogenase (NADP+) | NADP+ + D-threo-isocitrate ⇌ NADPH + oxalosuccinate + H+ | CCO-CYTOSOL | - | CRL20551.1 [CRL20551_._1] | -
RXN__8217: no name ENZRXN-13028 | torulene + oxygen → 4-ketotorulene + H2O | CCO-CYTOSOL | - | CRL20019.1 [CRL20019_._1] or CRL23187.1 [CRL23187_._1] | -
3.4.24.56__RXN: no name _3.4.24.56-RXN | a polypeptide + H2O → a peptide | CCO-CYTOSOL | - | CRL27990.1 [CRL27990_._1] | -
INORGPYROPHOSPHAT__RXN_2: no name INORGPYROPHOSPHAT-ENZRXN | diphosphate + H2O → H+ + phosphate | CCO-PERI-BAC | - | CRL20212.1 [CRL20212_._1] | -
RXN__12826: no name RXN-12826 | H2O + a 5'-(N7-methyl 5'-triphosphoguanosine)-(purine-ribonucleotide)-[mRNA] ⇌ N7-methylguanosine 5'-phosphate + a 5'-diphospho-purine-[mRNA] + 2 H+ | CCO-CYTOSOL | - | CRL29095.1 [CRL29095_._1] | -
r0170: D-arabinose:NADP+ 1-oxidoreductase | no name D-arabinofuranose + NADP+ → D-arabinono-1,4-lactone + NADPH | CCO-CYTOSOL | - | CRL18534.1 [CRL18534_._1] | -
RXN__13303: no name ENZRXN-20291 | (3R)-3-hydroxy-behenoyl-CoA → trans-docos-2-enoyl-CoA + H2O | CCO-CYTOSOL | - | CRL27792.1 [CRL27792_._1] | -
RXN__9740: no name ENZRXN-15412 | dimethyl sulfide + NADH + oxygen + H+ → methanethiol + formaldehyde + NAD+ + H2O | CCO-CYTOSOL | - | CRL17451.1 [CRL17451_._1] or CRL18442.1 [CRL18442_._1] or CRL21248.1 [CRL21248_._1] or CRL22342.1 [CRL22342_._1] or CRL23068.1 [CRL23068_._1] | -
r0736: hydrogen-peroxide:hydrogen-peroxide oxidoreductase | 2 hydrogen peroxide → oxygen + 2 H2O | CCO-EXTRACELLULAR | - | CRL23924.1 [CRL23924_._1] or CRL23929.1 [CRL23929_._1] | -
ISOLEUCINE____TRNA__LIGASE__RXN: no name ILES-ENZRXN | ATP + L-isoleucine + a tRNAile → AMP + an L-isoleucyl-[tRNAile] + diphosphate | CCO-CYTOSOL | - | CRL24988.1 [CRL24988_._1] | -
ACYLAMINOACYL__PEPTIDASE__RXN: no name ENZRXN66-775 | an N-acylated peptide + H2O → an N-acylated amino acid + H+ + a peptide | CCO-CYTOSOL | - | CRL25328.1 [CRL25328_._1] | -
ENDOPOLYPHOSPHATASE__RXN: no name ENDOPOLYPHOSPHATASE-RXN | a polyphosphate + H2O ⇌ an oligophosphate | CCO-CYTOSOL | - | CRL19546.1 [CRL19546_._1] | -
RXN__14636: no name RXN-14636 | (3S)-3-hydroxy-L-arginine ⇌ (2S,3R)-capreo-mycidine 5 + H+ + H2O | CCO-CYTOSOL | - | CRL17085.1 [CRL17085_._1] or CRL20117.1 [CRL20117_._1] | -
RXN__11839: no name ENZRXN-19342 | a uridine55 in tRNA → a pseudouridine55 in tRNA | CCO-CYTOSOL | - | CRL19075.1 [CRL19075_._1] or CRL25805.1 [CRL25805_._1] | -
RXN__13961: no name RXN-13961 | a 14alpha-methylsteroid + 3 NADPH + 3 oxygen + 2 H+ → a Delta14steroid + formate + 3 NADP+ + 4 H2O | CCO-CYTOSOL | - | CRL24312.1 [CRL24312_._1] or CRL28844.1 [CRL28844_._1] | -
RXN__7621: no name ENZRXN-12063 | gibberellin A7 + NADPH + oxygen + H+ → gibberellin A3 + NADP+ + H2O | CCO-CYTOSOL | - | CRL18802.1 [CRL18802_._1] | -
r0327: chitin amidohydrolase | chitin + H2O → acetate + chitosan | CCO-CYTOSOL | - | CRL20675.1 [CRL20675_._1] | -
RXN__14495: trans-lesqueroloyl-CoA reductase | trans-lesqueroloyl-CoA + NADPH + H+ → lesqueroloyl-CoA + NADP+ | CCO-CYTOSOL | - | CRL28727.1 [CRL28727_._1] | -
GTP__CYCLOHYDRO__I__RXN: no name GTP-CYCLOHYDRO-I-ENZRXN | GTP + H2O → 7,8-dihydroneopterin 3'-triphosphate + formate + H+ | CCO-CYTOSOL | - | CRL30622.1 [CRL30622_._1] | -
r0137: 2-amino-4-hydroxy-6-(erythro-1,2,3-trihydroxypropyl)dihydropteridine triphosphate phosphohydrolase (alkaline optimum) | 7,8-dihydroneopterin 3'-triphosphate → 7,8-dihydroneopterin + 3 phosphate | CCO-CYTOSOL | - | CRL23692.1 [CRL23692_._1] | -
H2NEOPTERINALDOL__RXN: no name ENZRXN-8945 | 7,8-dihydroneopterin → 6-(hydroxymethyl)-7,8-dihydropterin + glycolaldehyde | CCO-CYTOSOL | - | CRL18605.1 [CRL18605_._1] | -
H2PTERIDINEPYROPHOSPHOKIN__RXN: no name ENZRXN-22993 | 6-(hydroxymethyl)-7,8-dihydropterin + ATP → AMP + (7,8-dihydropterin-6-yl)methyl diphosphate + H+ | CCO-CYTOSOL | - | CRL18605.1 [CRL18605_._1] | -
RXN__10009: no name ENZRXN-16029 | 4-(beta-D-ribofuranosyl)aminobenzene-5'-phosphate + (7,8-dihydropterin-6-yl)methyl diphosphate ⇌ 7,8-dihydropterin-6-ylmethyl-4-(beta-D-ribofuranosyl)aminobenzene 5'-phosphate + diphosphate | CCO-CYTOSOL | - | CRL20745.1 [CRL20745_._1] | -
RXN__14026_2: no name ENZRXN0-7730 | CMP + H2O → cytidine + phosphate | CCO-CYTOSOL | - | CRL21435.1 [CRL21435_._1] or CRL21436.1 [CRL21436_._1] | -
CYTIDINEKIN__RXN: no name CYTIDINEKIN-ENZRXN | cytidine + GTP ⇌ CMP + GDP + H+ | CCO-CYTOSOL | - | CRL28334.1 [CRL28334_._1] | -
CYTIKIN__RXN: no name ENZRXN-21368 | ATP + cytidine → ADP + CMP + H+ | CCO-CYTOSOL | - | CRL28334.1 [CRL28334_._1] | -
RXN0__361: no name ENZRXN0-7412 | cytidine + H2O → cytosine + D-ribofuranose | CCO-CYTOSOL | - | CRL17916.1 [CRL17916_._1] | -
CYTDEAM__RXN: no name ENZRXN-11345 | cytosine + H+ + H2O → ammonium + uracil | CCO-CYTOSOL | - | CRL23336.1 [CRL23336_._1] | -
CYTIDEAM2__RXN: no name ENZRXN3O-1394 | cytidine + H+ + H2O → ammonium + uridine | CCO-CYTOSOL | - | CRL19984.1 [CRL19984_._1] | -
RXN0__6460: peroxyureidoacrylate/ureidoacrylate amidohydrolase | (Z)-3-ureidoacrylate peracid + H2O → carbamate + (Z)-3-peroxyaminoacrylate + H+ | CCO-CYTOSOL | - | CRL25299.1 [CRL25299_._1] | -
RXN__13733: no name ENZRXN3O-1623 | a dihydroceramide + H2O → D-erythro-sphinganine + a carboxylate | CCO-CYTOSOL | - | CRL23607.1 [CRL23607_._1] | -
RXN0__1001_2: no name ENZRXN-11216 | phytate + H2O → D-myo-inositol (1,2,4,5,6)-pentakisphosphate + phosphate | CCO-PERI-BAC | - | CRL26852.1 [CRL26852_._1] | -
NAD__KIN__RXN: no name ENZRXN3O-11095 | ATP + NAD+ → ADP + NADP+ + H+ | CCO-CYTOSOL | - | CRL20336.1 [CRL20336_._1] or CRL27640.1 [CRL27640_._1] | -
RXN__17061: no name ENZRXN-24242 | isopenicillin N + H2O → 6-aminopenicillanate + L-2-aminoadipate | CCO-CYTOSOL | - | CRL22720.1 [CRL22720_._1] | -
3.5.1.87__RXN: no name ENZRXN-15477 | an N-carbamoyl-L-amino acid + 2 H+ + H2O ⇌ ammonium + CO2 + an L-amino acid | CCO-CYTOSOL | - | CRL21393.1 [CRL21393_._1] or CRL23711.1 [CRL23711_._1] | -
r0321: [1,4-(N-Acetyl-beta-D-glucosaminyl)]n glycanohydrolase | chitin + H2O → N-acetyl-D-glucosamine | CCO-EXTRACELLULAR | - | CRL19303.1 [CRL19303_._1] or CRL19386.1 [CRL19386_._1] or CRL21246.1 [CRL21246_._1] or CRL27574.1 [CRL27574_._1] or CRL30011.1 [CRL30011_._1] | -
TAU__PROTEIN__KINASE__RXN: no name TAU-PROTEIN-KINASE-RXN | ATP + a tau protein ⇌ ADP + an O-phospho-tau protein | CCO-CYTOSOL | - | CRL30108.1 [CRL30108_._1] | -
r0202: cellulose 1,4-beta-cellobiosidase | 6 cellulose → 2 beta-D-cellobiose + 2 D-glucopyranose | CCO-EXTRACELLULAR | - | CRL17112.1 [CRL17112_._1] or CRL28578.1 [CRL28578_._1] | -
r0204: beta-glucosidase | beta-D-cellobiose + H2O → 2 beta-D-glucopyranose | CCO-EXTRACELLULAR | - | CRL17377.1 [CRL17377_._1] | -
r0201: endoglucanase | beta-D-cellobiose → 2 a 1,3-beta-D-glucan + H2O | CCO-EXTRACELLULAR | - | CRL17393.1 [CRL17393_._1] | -
r0215: 1,3-beta-glucan glucohydrolase | a 1,3-beta-D-glucan + H2O → alpha-D-glucopyranose | CCO-EXTRACELLULAR | - | CRL23083.1 [CRL23083_._1] | -
r0223: cellobiose dehydrogenase | cellobiono-1,5-lactone ⇌ beta-D-cellobiose + oxygen | CCO-EXTRACELLULAR | - | CRL20393.1 [CRL20393_._1] | -
r1018: long-chain-fatty-acid--CoA ligase 2 | ATP + coenzyme A + heptadecanoate → AMP + heptadecanoyl-CoA + diphosphate | CCO-PERI-BAC | - | CRL28623.1 [CRL28623_._1] or CRL28624.1 [CRL28624_._1] or CRL31275.1 [CRL31275_._1] | -
r0983: peroxisomal fatty-acyl coenzyme A oxidase | heptadecanoyl-CoA + oxygen → 10-trans-heptadecenoyl-CoA + hydrogen peroxide | CCO-PERI-BAC | - | CRL19192.1 [CRL19192_._1] or CRL22309.1 [CRL22309_._1] | -
r0984: enoyl-CoA hydratase | 10-trans-heptadecenoyl-CoA + H2O → 3-hydroxyheptadecanoyl-CoA | CCO-PERI-BAC | - | CRL23238.1 [CRL23238_._1] | -
r0985: 3-hydroxyacyl-CoA dehydrogenase | 3-hydroxyheptadecanoyl-CoA + NAD+ → 3-oxoheptadecanoyl-CoA + NADH | CCO-PERI-BAC | - | CRL21445.1 [CRL21445_._1] | -
r0986: acetyl-CoA C-acyltransferase | 3-oxoheptadecanoyl-CoA + coenzyme A → acetyl-CoA + pentadecanoyl-CoA | CCO-PERI-BAC | - | CRL22593.1 [CRL22593_._1] or CRL26641.1 [CRL26641_._1] | -
RXN__16546: dechloro-dehydrogriseofulvin dehydrogenase | dechloro-dehydrogriseofulvin + NADPH + H+ → dechlorogriseofulvin + NADP+ | CCO-CYTOSOL | - | CRL22748.1 [CRL22748_._1] | -
RXN__12752: no name ENZRXN0-7484 | (R)-NADHX → (S)-NADHX | CCO-CYTOSOL | - | CRL28642.1 [CRL28642_._1] | -
4.2.1.93__RXN: (6S)-6beta-hydroxy-1,4,5,6-tetrahydronicotinamide-adenine-dinucleotide hydro-lyase (ATP-hydrolysing; NADH-forming) | ATP + (S)-NADHX → ADP + NADH + H+ + phosphate | CCO-CYTOSOL | - | CRL18545.1 [CRL18545_._1] | -
RXN__16859: no name ENZRXN-24043 | 8-O-methylfusarubinaldehyde + NADPH + oxygen + H+ → 8-O-methyl-5-hydroxy-fusarubinaldehyde + NADP+ + H2O | CCO-CYTOSOL | - | CRL18877.1 [CRL18877_._1] | -
RXN__16860: no name ENZRXN-24047 | 8-O-methyl-5-hydroxy-fusarubinaldehyde + NADPH + oxygen + H+ → 8-O-methyl-5,10-dihydroxy-fusarubinaldehdye + NADP+ + H2O | CCO-CYTOSOL | - | CRL18877.1 [CRL18877_._1] | -
RXN__16861: no name ENZRXN-24048 | 8-O-methyl-5,10-dihydroxy-fusarubinaldehdye → 8-O-methylfusarubin alcohol | CCO-CYTOSOL | - | CRL18877.1 [CRL18877_._1] | -
MYOSIN__LIGHT__CHAIN__PHOSPHATASE__RXN: no name MYOSIN-LIGHT-CHAIN-PHOSPHATASE-RXN | myosin light-chain phosphate + H2O → myosin light-chain + 2 H+ + phosphate | CCO-CYTOSOL | - | CRL27059.1 [CRL27059_._1] | -
RXN__9567: no name ENZRXN-15113 | (2E)-4-hydroxy-5-methyl-2-propylidene-3(2H)-furanone + NADPH + H+ → 4-hydroxy-5-methyl-2-propyl-3(2H)-furanone + NADP+ | CCO-CYTOSOL | - | CRL20246.1 [CRL20246_._1] or CRL31071.1 [CRL31071_._1] | -
RXN__13685: no name ENZRXN3O-1003 | NADP+ + H+ + 2 a reduced adrenodoxin ⇌ NADPH + 2 an oxidized adrenodoxin | CCO-CYTOSOL | - | CRL26285.1 [CRL26285_._1] | -
6__CARBOXYHEXANOATE____COA__LIGASE__RXN: no name ENZRXN-16961 | ATP + coenzyme A + pimelate boundary → AMP + pimeloyl-CoA + diphosphate | CCO-CYTOSOL | - | - | -
RXN__10771: no name ENZRXN-16811 | (6-4) photoproduct (in DNA) ⇌ DNA pair of adjacent pyrimidines | CCO-CYTOSOL | - | CRL24256.1 [CRL24256_._1] | -
RXN__16950: no name ENZRXN-24111 | 3-hydroxy-5-methyl-benzoate + NADH + oxygen + H+ → 3-methylgentisate + NAD+ + H2O | CCO-CYTOSOL | - | CRL18857.1 [CRL18857_._1] or CRL22669.1 [CRL22669_._1] or CRL24261.1 [CRL24261_._1] or CRL29389.1 [CRL29389_._1] or CRL30873.1 [CRL30873_._1] | -
RXN__16945: no name ENZRXN-24118 | 3-methylgentisate + oxygen → (2E)-2-methyl-4,6-dioxohept-2-enedioate + H+ | CCO-CYTOSOL | - | CRL18858.1 [CRL18858_._1] | -
RXN__16946: no name ENZRXN-24108 | (2E)-2-methyl-4,6-dioxohept-2-enedioate + H2O → citraconate + H+ + pyruvate | CCO-CYTOSOL | - | CRL18856.1 [CRL18856_._1] or CRL27105.1 [CRL27105_._1] or CRL27263.1 [CRL27263_._1] | -
RXN__2961: no name ENZRXN-4205 | S-(hydroxymethyl)glutathione → formaldehyde + glutathione | CCO-CYTOSOL | - | CRL30403.1 [CRL30403_._1] | -
APIOSE__1__REDUCTASE__RXN: no name APIOSE-1-REDUCTASE-RXN | D-Apiitol + NAD+ ⇌ D-apiose + NADH + H+ | CCO-CYTOSOL | - | CRL23600.1 [CRL23600_._1] | -
RXN__7919: no name RXN-7919 | S-(2-hydroxyacyl)glutathione + H2O → a 2-hydroxy carboxylate + glutathione | CCO-CYTOSOL | - | CRL27639.1 [CRL27639_._1] | -
METHYLITACONATE__DELTA__ISOMERASE__RXN: no name ENZRXN-12095 | (R)-3-methylitaconate → dimethylmaleate | CCO-CYTOSOL | - | CRL22955.1 [CRL22955_._1] | -
2.7.11.25__RXN: no name _2.7.11.25-RXN | ATP + a [MAP kinase kinase]-(L-serine/L-threonine) ⇌ ADP + a [MAP kinase kinase] (L-serine/L-threonine) phosphate + H+ | CCO-CYTOSOL | - | CRL22171.1 [CRL22171_._1] | -
RXN__17416: no name ENZRXN-24552 | 7beta-dihydroxy-3-oxo-5beta-cholanoyl-CoA + NAD+ ⇌ 7beta-hydroxy-3-oxochol-4-en-24-oyl-CoA + NADH + H+ | CCO-CYTOSOL | - | CRL20051.1 [CRL20051_._1] or CRL25210.1 [CRL25210_._1] | -
RXN__13385: no name ENZRXN-20403 | mithramycin DK + NADPH + H+ → mithramycin + NADP+ | CCO-CYTOSOL | - | CRL25503.1 [CRL25503_._1] | -
RXN__11433: no name ENZRXN-25233 | (E)-1-(glutathione-S-yl)-7-(methylthio)-heptylhydroximate + H2O → (E)-1-(glycylcystein-S-yl)-7-(methylthio)-heptylhydroximate + L-glutamate | CCO-CYTOSOL | - | CRL17520.1 [CRL17520_._1] or CRL26313.1 [CRL26313_._1] | -
RXN__11151: no name ENZRXN-17739 | aldehydo-D-galacturonate + NADPH + H+ → aldehydo-L-galactonate + NADP+ | CCO-CYTOSOL | - | CRL17739.1 [CRL17739_._1] | -
RXN66__14: no name ENZRXN66-4131 | 4,4-dimethyl-5-alpha-cholesta-8,14-dien-3-beta-ol + NADPH + H+ → 4,4-dimethyl-5alpha-cholesta-8-en-3-beta-ol + NADP+ | CCO-CYTOSOL | - | CRL17890.1 [CRL17890_._1] | -
r1078: carnitine O-acetyltransferase | L-carnitine + lauroyl-CoA ⇌ lauroylcarnitine + coenzyme A | CCO-MIT-LUM | - | CRL26273.1 [CRL26273_._1] | -
RXN__15968: no name ENZRXN-23254 | lolitrem E + NADPH + oxygen + H+ → lolitrem B + NADP+ + 2 H2O | CCO-CYTOSOL | - | CRL18802.1 [CRL18802_._1] | -
TREHALA__RXN_1: no name TREHALAPERI-ENZRXN | alpha,alpha-trehalose + H2O → alpha-D-glucopyranose + beta-D-glucopyranose | CCO-PERI-BAC | - | CRL21071.1 [CRL21071_._1] | -
RXN__12575: all-trans retinyl-ester hydrolase | an all-trans-retinyl ester + H2O → all-trans-retinol + a long-chain fatty acid + H+ | CCO-CYTOSOL | - | CRL22304.1 [CRL22304_._1] or CRL26859.1 [CRL26859_._1] or CRL26860.1 [CRL26860_._1] or CRL27495.1 [CRL27495_._1] | -
RXN__7904: no name ENZRXN-20246 | ATP + coenzyme A + a long-chain fatty acid → AMP + a long-chain acyl-CoA + diphosphate | CCO-CYTOSOL | - | CRL28998.1 [CRL28998_._1] | -
r0452: NADPH:NAD+ oxidoreductase | NADH + NADP+ → NADPH + NAD+ | CCO-MIT-LUM | - | CRL18949.1 [CRL18949_._1] or CRL25495.1 [CRL25495_._1] or CRL25496.1 [CRL25496_._1] | -
r0205: cellobiose dehydrogenase | cellobiono-1,5-lactone ⇌ beta-D-cellobiose + oxygen | CCO-CYTOSOL | - | CRL26294.1 [CRL26294_._1] or CRL26295.1 [CRL26295_._1] | -
RXN__10773: no name ENZRXN-19043 | beta-D-cellobiose + H2O → 2 D-glucopyranose | CCO-CYTOSOL | - | CRL20911.1 [CRL20911_._1] | -
r0203: beta-glucosidase | beta-D-cellobiose + H2O → 2 beta-D-glucopyranose | CCO-CYTOSOL | - | CRL21698.1 [CRL21698_._1] or CRL26381.1 [CRL26381_._1] | -
r0749: phenoxyacetate 4-hydroxylase | phenoxyacetate + NADPH + oxygen → 4-hydroxyphenoxyacetate + NADP+ + H2O | CCO-CYTOSOL | - | CRL19939.1 [CRL19939_._1] or CRL25349.1 [CRL25349_._1] | -
RXN__11142: no name ENZRXN-21946 | (20S)-ginsenoside Rg3 + H2O → (20S)-ginsenoside Rh2 + D-glucopyranose | CCO-CYTOSOL | - | CRL22134.1 [CRL22134_._1] | -
1.1.1.178__RXN: no name ENZRXN-12238 | (2S,3S)-3-hydroxy-2-methylbutanoyl-CoA + NAD+ ⇌ 2-methylacetoacetyl-CoA + NADH + H+ | CCO-CYTOSOL | - | CRL19358.1 [CRL19358_._1] | -
RXN__11277_2: no name ENZRXN-17522 | a 1,2-diacyl-sn-glycerol 3-diphosphate + H2O → a 1,2-diacyl-sn-glycerol 3-phosphate + H+ + phosphate | CCO-PERI-BAC | - | CRL29199.1 [CRL29199_._1] | -
RXN__14194: no name RXN-14194 | trans-hexadec-2-enoyl-CoA + NADPH + H+ → NADP+ + palmitoyl-CoA | CCO-CYTOSOL | - | CRL18254.1 [CRL18254_._1] | -
r0789: L-tyrosine:tRNA(Tyr) ligase (AMP-forming) | ATP + transfer RNA + L-tyrosine → AMP + an L-tyrosyl-[tRNAtyr] + diphosphate | CCO-MIT-LUM | - | CRL29896.1 [CRL29896_._1] or CRL29897.1 [CRL29897_._1] | -
r0441: nucleoside triphosphatase | GTP + 3 H2O → guanosine + 3 phosphate | CCO-CYTOSOL | - | CRL21656.1 [CRL21656_._1] | -
RXN__12543: no name ENZRXN-19696 | N,N'-diacetylchitobiose + H2O → acetate + beta-D-glucosaminyl-(1rarr4)-N-acetyl-D-glucosamine | CCO-CYTOSOL | - | CRL27836.1 [CRL27836_._1] | -
RXN__12544: no name ENZRXN-19442 | beta-D-glucosaminyl-(1rarr4)-N-acetyl-D-glucosamine + H2O → D-glucosamine + N-acetyl-D-glucosamine | CCO-CYTOSOL | - | CRL30444.1 [CRL30444_._1] | -
r0330: N-acetyl-D-glucosamine amidohydrolase | N-acetyl-D-glucosamine + H2O → acetate + D-glucosamine | CCO-CYTOSOL | - | CRL26812.1 [CRL26812_._1] | -
N__ACETYLGLUCOSAMINE__KINASE__RXN: no name ENZRXN-23282 | ATP + N-acetyl-D-glucosamine → ADP + N-acetyl-D-glucosamine 6-phosphate + H+ | CCO-CYTOSOL | - | CRL18019.1 [CRL18019_._1] | -
RXN__14486: no name ENZRXN-21771 | (2E,11Z)-icosa-2,11-dienoyl-CoA + NADPH + H+ → (11Z)-icosenoyl-CoA + NADP+ | CCO-CYTOSOL | - | CRL28727.1 [CRL28727_._1] | -
r0264: sphingosine hydroxylase/ syringomycin response protein 2 | sphinganine (C20) + NADPH + oxygen → phytosphingosine (C20) + NADP+ | CCO-CYTOSOL | - | CRL26797.1 [CRL26797_._1] | -
CHOLINESTERASE__RXN: no name CHOLINESTERASE-RXN | an acylcholine + H2O → choline + a carboxylate + H+ | CCO-CYTOSOL | - | CRL22384.1 [CRL22384_._1] | -
RXN__10465: no name ENZRXN-16491 | N1-acetylspermine + oxygen + H2O → N-(3-acetamidopropyl)-4-aminobutanal + propane-1,3-diamine + hydrogen peroxide | CCO-CYTOSOL | - | CRL17919.1 [CRL17919_._1] or CRL21381.1 [CRL21381_._1] | -
L__RHAMNOSE__1__DEHYDROGENASE__RXN: no name ENZRXN-18728 | L-rhamnofuranose + NAD+ → L-rhamnono-1,4-lactone + NADH + H+ | CCO-CYTOSOL | - | CRL26102.1 [CRL26102_._1] | -
L__RHAMNONO__14__LACTONASE__RXN: no name ENZRXN-18747 | L-rhamnono-1,4-lactone + H2O → L-rhamnonate + H+ | CCO-CYTOSOL | - | CRL26101.1 [CRL26101_._1] | -
L__RHAMNONATE__DEHYDRATASE__RXN: no name ENZRXN-18748 | L-rhamnonate → 2-dehydro-3-deoxy-L-rhamnonate + H2O | CCO-CYTOSOL | - | CRL26105.1 [CRL26105_._1] | -
HYDROXYBENZOYLFORMATE__DECARBOXYLASE__RXN: Hydroxybenzoylformate decarboxylase | 2-(4-hydroxyphenyl)-2-oxoacetate + H+ → 4-hydroxybenzaldehyde + CO2 | CCO-CYTOSOL | - | CRL23088.1 [CRL23088_._1] or CRL24178.1 [CRL24178_._1] or CRL26012.1 [CRL26012_._1] | -
RXN__9015: no name ENZRXN-15805 | oxygen + spermine + H2O → 3-aminopropanal + hydrogen peroxide + spermidine | CCO-CYTOSOL | - | CRL22185.1 [CRL22185_._1] | -
RXN__12039: no name ENZRXN-18562 | 2-[2-O-(alpha-D-mannopyranosyl)-(1rarr2)-alpha-D-glucopyranosyl]-3-phospho-D-glycerate + H2O → 2-[2-O-(alpha-D-mannopyranosyl)-(1rarr2)-alpha-D-glucopyranosyl]-D-glycerate + phosphate | CCO-CYTOSOL | - | CRL21435.1 [CRL21435_._1] | -
ADENYL__KIN__RXN_1: no name ENZRXNT9-2221 | AMP + ATP → 2 ADP | CCO-MIT-LUM | - | CRL22046.1 [CRL22046_._1] | -
STRICTOSIDINE__BETA__GLUCOSIDASE__RXN: no name ENZRXN-13037 | strictosidine + H2O → D-glucopyranose + strictosidine-aglycone | CCO-CYTOSOL | - | CRL17377.1 [CRL17377_._1] | -
RXN0__7020: no name ENZRXN-21177 | 2,5-didehydro-D-gluconate + NADPH + H+ → 2-keto-L-gulonate + NADP+ | CCO-CYTOSOL | - | CRL22358.1 [CRL22358_._1] | -
RXN0__7021: L-idonate 2-dehydrogenase | 2-keto-L-gulonate + NADPH + H+ → L-idonate + NADP+ | CCO-CYTOSOL | - | CRL29015.1 [CRL29015_._1] | -
RXN__17969: no name ENZRXN-25018 | tigecycline + NADPH + oxygen + H+ → 11-hydroxytigecycline + NADP+ + H2O | CCO-CYTOSOL | - | CRL19768.1 [CRL19768_._1] | -
3.1.4.17__RXN: no name _3.1.4.17-RXN | a nucleoside cyclic 3',5'-monophosphate + H2O → a nucleoside 5'-monophosphate + H+ | CCO-CYTOSOL | - | CRL23370.1 [CRL23370_._1] | -
RXN0__5292_1: no name ENZRXN0-6430 | dCMP + H2O → 2'-deoxycytidine + phosphate | CCO-PERI-BAC | - | CRL21435.1 [CRL21435_._1] or CRL21436.1 [CRL21436_._1] | -
HOLOCYTOCHROME__C__SYNTHASE__RXN: no name HOLOCYTOCHROME-C-SYNTHASE-RXN | a c-type cytochrome ⇌ an apo-[c-type cytochrome] + heme c | CCO-CYTOSOL | - | CRL23981.1 [CRL23981_._1] | -
THIOSULFATE__SULFURTRANSFERASE__RXN_2: no name ENZRXN-13016 | hydrogen cyanide + thiosulfate → thiocyanate + 2 H+ + sulfite | CCO-PERI-BAC | - | CRL27441.1 [CRL27441_._1] | -